Organism: Durio zibethinus
Source: MapMan bin assignment (PLAZA 5.0)

Genes assigned to this bin (2):
- Duzib170G0205
- Duzib168G0714

MapMan bin: Protein translocation > mitochondrion > outer mitochondrion membrane SAM insertion system > component Metaxin
Identifier: 23.2.2.2
Parent bin: Protein translocation > mitochondrion > outer mitochondrion membrane SAM insertion system
